Organism: Fermentimonas caenicola. Proteins placed by automatic annotation (unreviewed entries).

Member: dTDP-4-dehydrorhamnose 3,5-epimerase (EC 5.1.3.13). Genes: rmlC (ING2E5B_0186, A0A098BXR5)
  dTDP-4-dehydro-6-deoxy-alpha-D-glucose = dTDP-4-dehydro-beta-L-rhamnose [RHEA:16969]
Member: dTDP-4-dehydrorhamnose reductase (EC 1.1.1.133). Genes: ING2E5B_0858 (A0A098BZN0)
  dTDP-beta-L-rhamnose + NADP(+) = dTDP-4-dehydro-beta-L-rhamnose + NADPH + H(+) [RHEA:21796]

Pathway: dTDP-L-rhamnose biosynthesis (carbohydrate biosynthesis) in Fermentimonas caenicola.
